Gut microbiome atlas model msp_1026: Starch and sucrose metabolism
Organism: unclassified Alistipes (metagenomic species pangenome msp_1026)
14 reactions.
The model file names no subsystems; reactions are grouped by the subsystem or pathway that their identifiers have in BiGG, VMH, KEGG or MetaCyc, so a group may be only a fragment of its pathway.

1. beta-D-Glucoside glucohydrolase, EC 3.2.1.21
   H2O + CELB → 2 beta-D-Glucose  (cytosol)

2. 1,4-beta-D-Glucan glucohydrolase, EC 3.2.1.74, 3.2.1.21
   H2O + CELB → 2 D-Glucose  (cytosol)

3. Amylomaltase (maltotriose), EC 2.4.1.25
   Maltose + Amylotriose ⇌ D-Glucose + Maltotetraose  (cytosol)

4. Amylomaltase (maltotetraose), EC 2.4.1.25
   Maltose + Maltotetraose ⇌ D-Glucose + Maltopentaose  (cytosol)

5. Amylomaltase (maltopentaose), EC 2.4.1.25
   Maltose + Maltopentaose ⇌ D-Glucose + Maltohexaose  (cytosol)

6. alpha,alpha-Trehalose-6-phosphate phosphoglucohydrolase, EC 3.2.1.122, 3.2.1.93
   H2O + Trehalose 6-phosphate → D-Glucose + D-glucose-6-phosphate  (cytosol)

7. beta-D-Glucose 1-phosphate 1,6-phosphomutase, EC 5.4.2.6
   beta-D-Glucose 1-phosphate ⇌ beta-D-Glucose 6-phosphate  (cytosol)

8. 1,4-alpha-D-Glucan:orthophosphate alpha-D-glucosyltransferase, EC 2.4.1.1
   Phosphate + H+ + Starch ⇌ Glucose-1-phosphate + Amylose  (cytosol)

9. ATP:alpha-D-glucose-1-phosphate adenyltransferase, EC 2.7.7.27
   ATP + Glucose-1-phosphate ⇌ PPi + ADPglucose  (cytosol)

10. Cyclomaltodextrin dextrin-hydrolase (decyclizing), EC 3.2.1.54
   H2O + Cyclomaltodextrin → Maltodextrin  (cytosol)

11. D-Glucoside glucohydrolase, EC 3.2.1.21
   H2O + D-Glucoside → D-Glucose + ROH  (cytosol)

12. 1,4-alpha-D-Glucan maltohydrolase, EC 3.2.1.2
   Starch → 4 D-Glucose + Maltose  (cytosol)

13. alpha-D-Glucoside glucohydrolase, EC 3.2.1.20
   H2O + Maltose → 2 D-Glucose  (cytosol)

14. Maltose alpha-D-glucosylmutase, EC 5.4.99.16
   Maltose ⇌ TRHL  (cytosol)